# Lipid metabolism > lipid trafficking > fatty acid export protein (FAX)

Organism: Coffea canephora
Source: MapMan bin assignment (PLAZA 5.0)

Genes assigned to this bin (3):
- Cc05_g13810
- Cc06_g00390
- Cc06_g18210

Identifier: 5.8.3
Parent bin: Lipid metabolism > lipid trafficking
